Organism: Aeromonas simiae. Proteins placed by automatic annotation (unreviewed entries).

Sub-pathway: chorismate from D-erythrose 4-phosphate and phosphoenolpyruvate
Step 1 of 7: 3-deoxy-7-phosphoheptulonate synthase (EC 2.5.1.54). Genes: FE240_05825 (A0A5J6WWX3), FE240_07480 (A0A5J6WXS2), aroG (FE240_09140, A0A5J6WZT8)
  D-erythrose 4-phosphate + phosphoenolpyruvate + H2O = 7-phospho-2-dehydro-3-deoxy-D-arabino-heptonate + phosphate [RHEA:14717]
Step 2 of 7: 3-dehydroquinate synthase (EC 4.2.3.4). Genes: aroB (FE240_02305, A0A5J6WRA2)
  7-phospho-2-dehydro-3-deoxy-D-arabino-heptonate = 3-dehydroquinate + phosphate [RHEA:21968]
Step 3 of 7: 3-dehydroquinate dehydratase (EC 4.2.1.10). Genes: aroQ (FE240_04750, A0A5J6X384)
  3-dehydroquinate = 3-dehydroshikimate + H2O [RHEA:21096]
Step 4 of 7: shikimate dehydrogenase (NADP(+)) (EC 1.1.1.25). Genes: aroE (FE240_16440, A0A5J6X0W6)
  shikimate + NADP(+) = 3-dehydroshikimate + NADPH + H(+) [RHEA:17737]
Step 5 of 7: shikimate kinase (EC 2.7.1.71). Genes: aroK (FE240_02300, A0A5J6WUT8)
  shikimate + ATP = 3-phosphoshikimate + ADP + H(+) [RHEA:13121]
Step 6 of 7: 3-phosphoshikimate 1-carboxyvinyltransferase (EC 2.5.1.19). Genes: aroA (FE240_09145, A0A5J6WUK8)
  3-phosphoshikimate + phosphoenolpyruvate = 5-O-(1-carboxyvinyl)-3-phosphoshikimate + phosphate [RHEA:21256]
Step 7 of 7: chorismate synthase (EC 4.2.3.5). Genes: aroC (FE240_09190, A0A5J6WX09)
  5-O-(1-carboxyvinyl)-3-phosphoshikimate = chorismate + phosphate [RHEA:21020]

Pathway: chorismate biosynthesis (metabolic intermediate biosynthesis) in Aeromonas simiae.
